Organism: Candidatus Koribacter versatilis Ellin345. Proteins placed by automatic annotation (unreviewed entries).

Sub-pathway: XMP from IMP
Step 1 of 1: IMP dehydrogenase (EC 1.1.1.205). Genes: guaB (Acid345_1260, Q1IS88)
  IMP + NAD(+) + H2O = XMP + NADH + H(+) [RHEA:11708]

Pathway: XMP biosynthesis via de novo pathway (purine metabolism) in Candidatus Koribacter versatilis Ellin345.
